Organism: Corynebacterium mustelae. Proteins placed by automatic annotation (unreviewed entries).

Sub-pathway: L-lactaldehyde and glycerone phosphate from L-fucose
Step 1 of 3: L-fucose isomerase (EC 5.3.1.25). Genes: fucI (CMUST_02300, A0A0G3GUI2)
  L-fucose = L-fuculose [RHEA:17233]

Pathway: L-fucose degradation (carbohydrate degradation) in Corynebacterium mustelae.
